Asparagine biosynthesis III

Organism: Secale cereale
Source: Plant Reactome R-SCR-1119354; GO: L-asparagine biosynthetic process (GO:0070981)

Inferred computationally, by protein orthology, from the curated rice pathway; names of forms and residue numbers follow that pathway's proteins.

Parent pathway: Amino acid biosynthesis

Steps (the source gives no order):

(1) Formation of L-Asn catalyzed by asparagine synthase
Reaction: L-Gln + L-Asp + ATP + H2O → PPi + L-Glu + L-Asn + AMP
Takes place in: cytosol
Enzyme or catalyst: asparagine synthetase, asparagine synthase (glutamine-hydrolyzing) activity (EC 6.3.5.4)
Where:
  L-Gln = L-glutamine zwitterion
  L-Asp = L-aspartate(1-)
  L-Glu = L-glutamate(1-)
  L-Asn = L-asparagine zwitterion
  asparagine synthetase = any of Homologues of asparagine synthetase, SECCE7Rv1G0479380
  Homologues of asparagine synthetase = any of SECCE1Rv1G0060870, SECCE1Rv1G0054860
Follows, from another pathway: Aspartate aminotransferase (in Aspartate biosynthesis I)

(2) Aspartate--ammonia ligase
Reaction: L-Asp + NH3 + ATP → PPi + L-Asn + AMP
Takes place in: cytosol
Enzyme or catalyst: asparagine synthetase, aspartate-ammonia ligase activity (EC 6.3.1.1)

Genes (3): SECCE1Rv1G0054860, SECCE1Rv1G0060870, SECCE7Rv1G0479380